Path2Models BMID000000141152: Zeatin biosynthesis
Organism: Shewanella sp. (strain ANA-3)
1 reaction and 1 gene.
The model assigns no subsystems; reactions are grouped by the KEGG pathway of their KEGG reaction, so a group may be only a fragment of its pathway. Arrows are two-way because the pipeline did not curate directions.

1. delta2-isopentenyl-diphosphate:tRNA isopentenyltransferase, EC 2.5.1.75, 2.5.1.8
   Dimethylallyl diphosphate + polynucleotide ⇌ diphosphate(3-) + tRNA containing 6-isopentenyladenosine  (intracellular)
   Genes: Shewana3_0596